Carbohydrates and related molecules in Bacillus tuaregi Marseille P2489
Subsystem of EMBL GEMs Bacillus tuaregi Marseille P2489, a genome-scale metabolic model of Bacillus tuaregi Marseille P2489. It holds 10 reactions and 8 genes.
The model file names no subsystems; reactions are grouped by the subsystem or pathway that their identifiers have in BiGG, VMH, KEGG or MetaCyc, so a group may be only a fragment of its pathway.

reaction | equation | compartment | EC | gene rule | PMID
Aldehyde dehydrogenase  propanal  NAD | H2O + NAD+ + Propanal => 2 H+ + NADH + Propionate (n-C3:0) | cytosol | - | WP_071394723.1 | -
Aldehyde dehydrogenase  aminoacetaldehyde  NAD | H2O + NAD+ + Aminoacetaldehyde => Glycine + H+ + NADH | cytosol | - | WP_071394723.1 | -
Aldehyde dehydrogenase  hexanal  NAD | H2O + NAD+ + Hexanal => 2 H+ + Hexanoate (n-C6:0) + NADH | cytosol | 1.2.1.3, 1.2.1.36, 1.2.1.48 | WP_071394723.1 | -
Arabinose reductase | L-Arabinose + H+ + NADPH <=> NADP+ + L Arabinitol | cytosol | 1.1.1.2, 1.1.1.21 | WP_071394578.1 | -
Glyoxalate carboligase | 2 Glyoxylate + H+ => CO2 + 2 Hydroxy 3 oxopropanoate | cytosol | 4.1.1.47 | - | -
2 hydroxy 3 oxopropionate reductase  NAD | (R)-Glycerate + NAD+ <=> H+ + NADH + 2 Hydroxy 3 oxopropanoate | cytosol | 1.1.1, 1.1.1.60 | WP_071395510.1 | -
Gluconokinase | ATP + D Gluconate => 6-Phospho-D-gluconate + ADP + H+ | cytosol | 2.7.1.12 | WP_071393537.1 | -
Methyl cis aconitase | 2-Methylcitrate <=> Methylisocitrate | cytosol | - | - | -
Succinate dehydrogenase | FADH2 [cytosol] + 2 H+ [extracellular space] + Menaquinone 7 [cytosol] => FAD [cytosol] + 2 H+ [cytosol] + Menaquinol 7 [cytosol] | several | - | WP_071395964.1 and WP_071395965.1 and WP_071395966.1 | -
Tartrate decarboxylase | H+ + L-tartrate => CO2 + (R)-Glycerate | cytosol | 4.1.1.73 | WP_071394107.1 | -